# Areg
Organism: Rattus norvegicus (translated from human by orthology)
Evidence: text mining, prediction, high-throughput screens or automatic expansion of pathway diagrams; not curated as such by hand
Identifier: P24338
Protein name: Amphiregulin

Text-mined or predicted regulation:
1. A6HB98 induces transcription of Areg [GEREDB; PMID 16929009]
2. Transcription factors without a cited paper, each regulates transcription of Areg: A0A8I5ZMQ8, Ets1, Foxa1, Gata2, Gata3, Hnf4a, Tal1, Tfap2c [PAZAR, DoRothEA confidence D]; A6HID6, Nfkb1, Rara, Rela, Smad3, Smad4 [RegNetwork, TRED, DoRothEA confidence D]; A6IXY6 [JASPAR, ReMap, DoRothEA confidence C]; Cdx2, Nr1h2, Zfp318 [ReMap, DoRothEA confidence D]; Ebf1, Ep300, Mef2a, Mef2c, Pax5, Spi1 [ENCODE-distal]; Fos [ARACNe-GTEx, PAZAR, DoRothEA confidence D]; Klf6 [ARACNe-GTEx, ReMap, DoRothEA confidence C]